Guanine degradation in Deinococcus gobiensis I-0

Class: Purine metabolism. Proteins placed by automatic annotation (unreviewed entries).

Sub-pathway: xanthine from guanine
Step 1 of 1: guanine deaminase (EC 3.5.4.3). Genes: guaD (DGo_PA0332, H8H0G6)
  guanine + H2O + H(+) = xanthine + NH4(+) [RHEA:14665]
